Pathway: Vitamin B6 metabolism - Physeter macrocephalus (sperm whale)
KEGG pathway pcad00750
Organism: Physeter macrocephalus (sperm whale) (Eukaryotes > Animals > Mammals > Artiodactyla)
Derived from the reference map by orthology, which does not show that the pathway is active here.
Class: Metabolism > Metabolism of cofactors and vitamins

## Reactions
2-Oxo-3-hydroxy-4-phosphobutanoate <=> O-Phospho-4-hydroxy-L-threonine. O-Phospho-4-hydroxy-L-threonine + 2-Oxoglutarate <=> 2-Oxo-3-hydroxy-4-phosphobutanoate + L-Glutamate (R05085, EC 2.6.1.52). Catalysed by phosphoserine aminotransferase: PSAT1 (102984520).
Pyridoxine phosphate => Pyridoxal phosphate. Pyridoxine phosphate + Oxygen <=> Hydrogen peroxide + Pyridoxal phosphate (R00278, EC 1.4.3.5). Catalysed by pyridoxamine 5'-phosphate oxidase: PNPO (102989554).
Pyridoxal => Pyridoxal phosphate. ATP + Pyridoxal <=> ADP + Pyridoxal phosphate (R00174, EC 2.7.1.35). Catalysed by pyridoxine kinase: PDXK (102989420).
Pyridoxal phosphate => Pyridoxal. Pyridoxal phosphate + H2O <=> Pyridoxal + Orthophosphate (R00173, EC 3.1.3.74). Catalysed by pyridoxal phosphatase: 112065875, 112065907; pyridoxal phosphate phosphatase PHOSPHO2: PHOSPHO2 (102985156).
Pyridoxal => 4-Pyridoxate. Pyridoxal + Oxygen + H2O <=> 4-Pyridoxate + Hydrogen peroxide (R01709, EC 1.2.3.1). Catalysed by aldehyde oxidase: 102987494, 102992680.
Pyridoxine <=> Pyridoxal. Pyridoxine + Oxygen <=> Pyridoxal + Hydrogen peroxide (R01711, EC 1.4.3.5). Catalysed by pyridoxamine 5'-phosphate oxidase: PNPO.
Pyridoxine => Pyridoxine phosphate. ATP + Pyridoxine <=> ADP + Pyridoxine phosphate (R01909, EC 2.7.1.35). Catalysed by pyridoxine kinase: PDXK.
Pyridoxine phosphate => Pyridoxine. Pyridoxine + Orthophosphate <=> Pyridoxine phosphate + H2O (R01911, EC 3.1.3.74). Catalysed by pyridoxal phosphatase: 112065875, 112065907; pyridoxal phosphate phosphatase PHOSPHO2: PHOSPHO2.
Pyridoxamine phosphate => Pyridoxal phosphate. Pyridoxamine phosphate + H2O + Oxygen <=> Pyridoxal phosphate + Ammonia + Hydrogen peroxide (R00277, EC 1.4.3.5). Catalysed by pyridoxamine 5'-phosphate oxidase: PNPO.
Pyridoxamine <=> Pyridoxal. Pyridoxamine + H2O + Oxygen <=> Pyridoxal + Ammonia + Hydrogen peroxide (R01710, EC 1.4.3.5). Catalysed by pyridoxamine 5'-phosphate oxidase: PNPO.
Pyridoxamine => Pyridoxamine phosphate. ATP + Pyridoxamine <=> ADP + Pyridoxamine phosphate (R02493, EC 2.7.1.35). Catalysed by pyridoxine kinase: PDXK.
Pyridoxamine phosphate => Pyridoxamine. Pyridoxamine + Orthophosphate <=> Pyridoxamine phosphate + H2O (R02494, EC 3.1.3.74). Catalysed by pyridoxal phosphatase: 112065875, 112065907; pyridoxal phosphate phosphatase PHOSPHO2: PHOSPHO2.

## Compounds on the reference map, across all species
Pyridoxal phosphate; L-Glutamine; D-Ribose 5-phosphate; D-Glyceraldehyde 3-phosphate; Succinate semialdehyde; Pyridoxal; Glycolaldehyde; D-Erythrose 4-phosphate; Pyridoxine; Pyridoxamine; Pyridoxine phosphate; Pyridoxamine phosphate; 4-Pyridoxate; 4-Pyridoxolactone; 2-(Acetamidomethylene)succinate; 3-Hydroxy-2-methylpyridine-5-carboxylate; 4-Phospho-D-erythronate; 2-(Hydroxymethyl)-4-oxobutanoate; 3-Hydroxy-2-methylpyridine-4,5-dicarboxylate; 2-(Hydroxymethyl)-3-(acetamidomethylene)succinate; 3-Hydroxy-4-hydroxymethyl-2-methylpyridine-5-carboxylate; 2-Methyl-3-hydroxy-5-formylpyridine-4-carboxylate; Isopyridoxal; 5-Pyridoxolactone; 2-Oxo-3-hydroxy-4-phosphobutanoate; O-Phospho-4-hydroxy-L-threonine; 4-Hydroxy-L-threonine; 2-Amino-3-oxo-4-phosphonooxybutyrate; 3-Amino-2-oxopropyl phosphate

## Related pathways
Glycolysis / Gluconeogenesis; Pentose phosphate pathway; Glyoxylate and dicarboxylate metabolism; Butanoate metabolism; Thiamine metabolism
